A KEGG organism pathway
Organism: Nostoc sphaeroides (Prokaryotes > Bacteria > Cyanobacteriota > Nostoc)
Genes are placed on KEGG's reference pathway by orthology. The organism may not use every step.

Genes:
  GXM_02680: RP-S1, small subunit ribosomal protein S1 [K02945]
  GXM_03508: RP-S1, small subunit ribosomal protein S1 [K02945]
  GXM_04300: RP-S2, small subunit ribosomal protein S2 [K02967]
  GXM_04723: RP-S3, small subunit ribosomal protein S3 [K02982]
  GXM_04013: RP-S4, small subunit ribosomal protein S4 [K02986]
  GXM_04713: RP-S5, small subunit ribosomal protein S5 [K02988]
  GXM_04281: RP-S6, small subunit ribosomal protein S6 [K02990]
  GXM_03066: RP-S7, small subunit ribosomal protein S7 [K02992]
  GXM_04716: RP-S8, small subunit ribosomal protein S8 [K02994]
  GXM_04700: RP-S9, small subunit ribosomal protein S9 [K02996]
  GXM_03069: RP-S10, small subunit ribosomal protein S10 [K02946]
  GXM_04706: RP-S11, small subunit ribosomal protein S11 [K02948]
  GXM_03064: RP-S12, small subunit ribosomal protein S12 [K02950]
  GXM_04707: RP-S13, small subunit ribosomal protein S13 [K02952]
  GXM_05770: RP-S14, small subunit ribosomal protein S14 [K02954]
  GXM_02585: RP-S15, small subunit ribosomal protein S15 [K02956]
  GXM_05085: RP-S16, small subunit ribosomal protein S16 [K02959]
  GXM_04720: RP-S17, small subunit ribosomal protein S17 [K02961]
  GXM_04205: RP-S18, small subunit ribosomal protein S18 [K02963]
  GXM_04725: RP-S19, small subunit ribosomal protein S19 [K02965]
  GXM_02614: RP-S20, small subunit ribosomal protein S20 [K02968]
  GXM_04795: RP-S21, small subunit ribosomal protein S21 [K02970]
  GXM_05873: RP-S21, small subunit ribosomal protein S21 [K02970]
  GXM_06406: RP-S21, small subunit ribosomal protein S21 [K02970]
  GXM_03785: RP-L1, large subunit ribosomal protein L1 [K02863]
  GXM_04726: RP-L2, large subunit ribosomal protein L2 [K02886]
  GXM_04729: RP-L3, large subunit ribosomal protein L3 [K02906]
  GXM_04728: RP-L4, large subunit ribosomal protein L4 [K02926]
  GXM_04717: RP-L5, large subunit ribosomal protein L5 [K02931]
  GXM_04715: RP-L6, large subunit ribosomal protein L6 [K02933]
  GXM_03783: RP-L7, large subunit ribosomal protein L7/L12 [K02935]
  GXM_02763: RP-L9, large subunit ribosomal protein L9 [K02939]
  GXM_03784: RP-L10, large subunit ribosomal protein L10 [K02864]
  GXM_03786: RP-L11, large subunit ribosomal protein L11 [K02867]
  GXM_04701: RP-L13, large subunit ribosomal protein L13 [K02871]
  GXM_04719: RP-L14, large subunit ribosomal protein L14 [K02874]
  GXM_04712: RP-L15, large subunit ribosomal protein L15 [K02876]
  GXM_04722: RP-L16, large subunit ribosomal protein L16 [K02878]
  GXM_04703: RP-L17, large subunit ribosomal protein L17 [K02879]
  GXM_04714: RP-L18, large subunit ribosomal protein L18 [K02881]
  GXM_03790: RP-L19, large subunit ribosomal protein L19 [K02884]
  GXM_04211: RP-L20, large subunit ribosomal protein L20 [K02887]
  GXM_01718: RP-L21, large subunit ribosomal protein L21 [K02888]
  GXM_04724: RP-L22, large subunit ribosomal protein L22 [K02890]
  GXM_04727: RP-L23, large subunit ribosomal protein L23 [K02892]
  GXM_04718: RP-L24, large subunit ribosomal protein L24 [K02895]
  GXM_06872: RP-L25, large subunit ribosomal protein L25 [K02897]
  GXM_01717: RP-L27, large subunit ribosomal protein L27 [K02899]
  GXM_05102: RP-L28, large subunit ribosomal protein L28 [K02902]
  GXM_04721: RP-L29, large subunit ribosomal protein L29 [K02904]
  GXM_04699: RP-L31, large subunit ribosomal protein L31 [K02909]
  GXM_03488: RP-L32, large subunit ribosomal protein L32 [K02911]
  GXM_04204: RP-L33, large subunit ribosomal protein L33 [K02913]
  GXM_06045: RP-L34, large subunit ribosomal protein L34 [K02914]
  GXM_04708: RP-L36, large subunit ribosomal protein L36 [K02919]
  GXM_r06: 16S ribosomal RNA [K01977]
  GXM_r03: 16S ribosomal RNA [K01977]
  GXM_r10: 23S ribosomal RNA [K01980]

The pathway described above: Ribosome - Nostoc sphaeroides
KEGG pathway nsh03010
Class: Genetic Information Processing > Translation
